# Degradation of flavonoids - Shinella sp. HZN7
KEGG pathway shz00946
Organism: Shinella sp. HZN7 (Prokaryotes > Bacteria > Alphaproteobacteria > Shinella)
Derived from the reference map by orthology, which does not show that the pathway is active here.
Class: Metabolism > Biosynthesis of other secondary metabolites

[Reactions]
- Daidzin => Daidzein. Daidzin + H2O <=> Daidzein + beta-D-Glucose (R13051, EC 3.2.1.21). Catalysed by beta-glucosidase: shn_15740.
- Genistin => Genistein. Genistin + H2O <=> Genistein + beta-D-Glucose (R13052, EC 3.2.1.21). Catalysed by beta-glucosidase: shn_15740.
- Isoquercitrin => Quercetin. Isoquercitrin + H2O <=> Quercetin + beta-D-Glucose (R13065, EC 3.2.1.21). Catalysed by beta-glucosidase: shn_15740.
- Naringenin 7-O-beta-D-glucoside => Naringenin. Naringenin 7-O-beta-D-glucoside + H2O <=> Naringenin + beta-D-Glucose (R13081, EC 3.2.1.21). Catalysed by beta-glucosidase: shn_15740.
